Nitrogen metabolism in Corynespora cassiicola Philippines

Class: Energy metabolism. Proteins placed by automatic annotation (unreviewed entries).

Member: glutamate synthase (NADH) (EC 1.4.1.14). Genes: BS50DRAFT_365913 (A0A2T2NSR2)
  2 L-glutamate + NAD(+) = L-glutamine + 2-oxoglutarate + NADH + H(+) [RHEA:13753]
